# RNA processing > organelle machinery > pre-mRNA splicing > mitochondrial RNA splicing > splicing factor (RUG3)

Organism: Anthoceros agrestis
Source: MapMan bin assignment (PLAZA 5.0)

Genes assigned to this bin (1):
- AagrBONN_evm.TU.Sc2ySwM_228.3291

Identifier: 16.11.4.2.2
Parent bin: RNA processing > organelle machinery > pre-mRNA splicing > mitochondrial RNA splicing
